Oxidative phosphorylation in Candidatus Synechococcus spongiarum LMB bulk15M

Class: Energy metabolism. Proteins placed by automatic annotation (unreviewed entries).

Member: cytochrome-c oxidase (EC 7.1.1.9). Genes: BV61_00450 (A0A1T1D3U1)
  4 Fe(II)-[cytochrome c] + O2 + 8 H(+)(in) = 4 Fe(III)-[cytochrome c] + 2 H2O + 4 H(+)(out) [RHEA:11436]
